Path2Models BMID000000141575: Cyanoamino acid metabolism
Organism: Drosophila mojavensis
5 reactions and 7 genes.
The model assigns no subsystems; reactions are grouped by the KEGG pathway of their KEGG reaction, so a group may be only a fragment of its pathway. Arrows are two-way because the pipeline did not curate directions.

1. 5,10-Methylenetetrahydrofolate:glycine hydroxymethyltransferase (MNXR2619_i), EC 2.1.2.1
   (6R)-5,10-methylenetetrahydrofolate + H2O + glycine <-> L-serine + (6S)-5,6,7,8-tetrahydrofolate  (intracellular)
   Genes: Shmt [Dmoj_GI15268] or LOC6577302 [Dmoj_GI23443]

2. (5-Glutamyl)-peptide:amino-acid 5-glutamyltransferase (MNXR41383_i), EC 2.3.2.2
   H2O + gamma-Glutamyl-beta-cyanoalanine <-> H(+) + 3-cyano-L-alaninate + L-glutamate  (intracellular)
   Genes: LOC6584183 [Dmoj_GI15585] or LOC6584438 [Dmoj_GI15734] or LOC6585471 [Dmoj_GI16193]

3. gamma-Glutamyl-beta-aminopropiononitrile amidohydrolase (MNXR59575_i), EC 2.3.2.2
   H2O + gamma-glutamyl-beta-aminopropiononitrile <-> β-aminopropionitrile + L-glutamate  (intracellular)
   Genes: LOC6584183 [Dmoj_GI15585] or LOC6584438 [Dmoj_GI15734] or LOC6585471 [Dmoj_GI16193]

4. L-aspartate:ammonia ligase (AMP-forming) (MNXR844_i), EC 6.3.1.1, 6.3.5.4
   H(+) + diphosphate(3-) + AMP + L-asparagine zwitterion <-> NH4(+) + ATP + L-aspartate(1-)  (intracellular)
   Genes: LOC6582043 [Dmoj_GI13124] or LOC6582044 [Dmoj_GI13125]

5. L-Asparagine amidohydrolase (MNXR842_i), EC 3.5.1.1, 3.5.1.38, 3.5.5.4
   NH4(+) + L-aspartate(1-) <-> L-asparagine zwitterion + H2O  (intracellular)
   Genes: LOC6582043 [Dmoj_GI13124] or LOC6582044 [Dmoj_GI13125]